Pathway: Chloroalkane and chloroalkene degradation - Mycolicibacterium mucogenicum
KEGG pathway mmuc00625
Organism: Mycolicibacterium mucogenicum (Prokaryotes > Bacteria > Actinomycetota > Mycolicibacterium)
Projected from a reference pathway through KEGG orthologs, so not all of it need apply to this organism.
Only part of this genome's gene assignments is listed here.
Class: Metabolism > Xenobiotics biodegradation and metabolism

Reactions:
* 1,2-Dichloroethane => 2-Chloroethanol. 1,2-Dichloroethane + H2O <=> 2-Chloroethanol + Hydrochloric acid (R05284, EC 3.8.1.5). Catalysed by haloalkane dehalogenase: C1S78_007035, C1S78_027870.
* Chloroacetaldehyde => Chloroacetic acid. Chloroacetaldehyde + NAD+ + H2O <=> Chloroacetic acid + NADH + H+ (R05286, EC 1.2.1.3). Catalysed by aldehyde dehydrogenase (NAD+): C1S78_000455, C1S78_001055, C1S78_002325, C1S78_003930, C1S78_007480, C1S78_009205, C1S78_017455, C1S78_018280, C1S78_019300, C1S78_024035.
* trans-1,3-Dichloropropene => trans-3-Chloro-2-propene-1-ol. trans-1,3-Dichloropropene + H2O <=> trans-3-Chloro-2-propene-1-ol + Hydrochloric acid (R05367, EC 3.8.1.5). Catalysed by haloalkane dehalogenase: C1S78_007035, C1S78_027870.
* trans-3-Chloro-2-propene-1-ol => trans-3-Chloroallyl aldehyde. trans-3-Chloro-2-propene-1-ol + NAD+ <=> trans-3-Chloroallyl aldehyde + NADH + H+ (R05233, EC 1.1.1.1). Catalysed by S-(hydroxymethyl)glutathione dehydrogenase / alcohol dehydrogenase: C1S78_000720, C1S78_002290; alcohol dehydrogenase, propanol-preferring: C1S78_000500, C1S78_012865, adhP (C1S78_021420).
* trans-3-Chloroallyl aldehyde => trans-3-Chloroacrylic acid. trans-3-Chloroallyl aldehyde + H2O <=> trans-3-Chloroacrylic acid + 2 H+ (R05237, EC 1.2.1.3). Catalysed by aldehyde dehydrogenase (NAD+): C1S78_000455, C1S78_001055, C1S78_002325, C1S78_003930, C1S78_007480, C1S78_009205, C1S78_017455, C1S78_018280, C1S78_019300, C1S78_024035.
* cis-1,3-Dichloropropene => cis-3-Chloro-2-propene-1-ol. cis-1,3-Dichloropropene + H2O <=> cis-3-Chloro-2-propene-1-ol + Hydrochloric acid (R05368, EC 3.8.1.5). Catalysed by haloalkane dehalogenase: C1S78_007035, C1S78_027870.
* cis-3-Chloro-2-propene-1-ol => cis-3-Chloroallyl aldehyde. cis-3-Chloro-2-propene-1-ol + NAD+ <=> cis-3-Chloroallyl aldehyde + NADH + H+ (R05234, EC 1.1.1.1). Catalysed by S-(hydroxymethyl)glutathione dehydrogenase / alcohol dehydrogenase: C1S78_000720, C1S78_002290; alcohol dehydrogenase, propanol-preferring: C1S78_000500, C1S78_012865, adhP.
* cis-3-Chloroallyl aldehyde => cis-3-Chloroacrylic acid. cis-3-Chloroallyl aldehyde + H2O <=> cis-3-Chloroacrylic acid + 2 H+ (R05238, EC 1.2.1.3). Catalysed by aldehyde dehydrogenase (NAD+): C1S78_000455, C1S78_001055, C1S78_002325, C1S78_003930, C1S78_007480, C1S78_009205, C1S78_017455, C1S78_018280, C1S78_019300, C1S78_024035.
